Clusters of the STRING functional association network
Organism: Vigna angularis
Each line gives the genes, then the name.

A0A0L9TEB2, A0A0L9TKD4, A0A0L9TP85, A0A0L9TPM4, A0A0L9TQ70, A0A0L9TYJ3, A0A0L9TZS6, A0A0L9UEH7, A0A0L9UFR2, A0A0L9UG85, A0A0L9UG97, A0A0L9UHP3, A0A0L9UL82, A0A0L9UNV5, A0A0L9UQB9, A0A0L9UQI0, A0A0L9UUK0, A0A0L9UUL3, A0A0L9UYX5, A0A0L9UZY5, A0A0L9V056, A0A0L9VAB5, A0A0L9VL09, A0A0L9VQD1, A0A0L9VRP4, A0A0L9VS09 -> Arginine metabolic process
A0A0L9TEB2, A0A0L9TKD4, A0A0L9TPM4, A0A0L9TQ70, A0A0L9TYJ3, A0A0L9UEH7, A0A0L9UG85, A0A0L9UNV5, A0A0L9UQB9, A0A0L9UQI0, A0A0L9UUK0, A0A0L9UUL3, A0A0L9UYX5, A0A0L9UZY5, A0A0L9V056, A0A0L9VAB5 -> Arginine biosynthetic process
A0A0L9TEB2, A0A0L9TPM4, A0A0L9TYJ3, A0A0L9UG85, A0A0L9UQB9, A0A0L9UQI0, A0A0L9UUK0, A0A0L9UYX5, A0A0L9UZY5, A0A0L9V056 -> Arginine biosynthetic process
A0A0L9TPM4, A0A0L9TYJ3, A0A0L9UG85, A0A0L9UQI0, A0A0L9UUK0 -> Methione N-acyltransferase activity, and Semialdehyde dehydrogenase, dimerisation domain
A0A0L9TQ70, A0A0L9UEH7, A0A0L9UNV5, A0A0L9UUL3, A0A0L9VAB5 -> Aspartate/ornithine carbamoyltransferase, Asp/Orn binding domain, and Carbamoyl-phosphate synthase (glutamine-hydrolyzing) activity
A0A0L9TZS6, A0A0L9UG97, A0A0L9UHP3, A0A0L9UL82, A0A0L9VRP4, A0A0L9VS09 -> Putrescine biosynthetic process from arginine, and Response to flooding
A0A0L9T701, A0A0L9T9Y5, A0A0L9TA20, A0A0L9TA25, A0A0L9TAI0, A0A0L9TAV7, A0A0L9TBC1, A0A0L9TNJ5, A0A0L9TQ37, A0A0L9U5Z6, A0A0L9U701, A0A0L9U7D8, A0A0L9U8R3, A0A0L9U8W6, A0A0L9UEP8, A0A0L9UWG2, A0A0L9UWN6, A0A0L9UWW7, A0A0L9UX88, A0A0L9V045, A0A0L9VCS2, A0A0L9VFQ0, A0A0L9VHU8, A0A0L9VHX4, A0A0L9VIH4, A0A0L9VLJ6, A0A0L9VQ24, A0A0L9VSG4, A0A0L9VTN3 -> Glutamate and glutamine metabolism, and Glutamine amidotransferase type 2 domain
A0A0L9T701, A0A0L9TA20, A0A0L9TA25, A0A0L9TAI0, A0A0L9TBC1, A0A0L9TNJ5, A0A0L9TQ37, A0A0L9U5Z6, A0A0L9U701, A0A0L9U7D8, A0A0L9U8R3, A0A0L9U8W6, A0A0L9UWG2, A0A0L9UWN6, A0A0L9UX88, A0A0L9V045, A0A0L9VCS2, A0A0L9VFQ0, A0A0L9VHU8, A0A0L9VHX4, A0A0L9VLJ6, A0A0L9VQ24, A0A0L9VTN3 -> Glutamate and glutamine metabolism, and Glutamate decarboxylase
A0A0L9T701, A0A0L9TA20, A0A0L9TAI0, A0A0L9TQ37, A0A0L9U701, A0A0L9U8R3, A0A0L9UWG2, A0A0L9VCS2, A0A0L9VFQ0, A0A0L9VHX4, A0A0L9VLJ6 -> Glu/Leu/Phe/Val dehydrogenase, dimerisation domain, and Glutamine synthetase, catalytic domain
A0A0L9TA20, A0A0L9TQ37, A0A0L9U701, A0A0L9U8R3, A0A0L9UWG2, A0A0L9VFQ0 -> Glutamine synthetase, catalytic domain, and Glutamate/Leucine/Phenylalanine/Valine dehydrogenase
A0A0L9TA25, A0A0L9TBC1, A0A0L9TNJ5, A0A0L9U5Z6, A0A0L9U7D8, A0A0L9U8W6, A0A0L9UWN6, A0A0L9UX88, A0A0L9V045, A0A0L9VQ24, A0A0L9VTN3 -> GPR domain, and Glutamine amidotransferase type 2 domain
A0A0L9U5Z6, A0A0L9U8W6, A0A0L9UWN6, A0A0L9VQ24, A0A0L9VTN3 -> GPR domain
A0A0L9T9Y5, A0A0L9TAV7, A0A0L9UEP8, A0A0L9UWW7, A0A0L9VSG4 -> Glutamate biosynthetic process, and Nitrite reductase activity
A0A0L9T597, A0A0L9TFC2, A0A0L9TIR7, A0A0L9TKS3, A0A0L9U1A0, A0A0L9U8W2, A0A0L9UDQ4, A0A0L9ULB1, A0A0L9UQ86, A0A0L9UTT1, A0A0L9UYZ4, A0A0L9V7Z0, A0A0L9VKN5 -> LL-diaminopimelate aminotransferase/aminotransferase ALD1, and Aminoacylase activity
A0A0L9TFC2, A0A0L9TIR7, A0A0L9TKS3, A0A0L9U8W2, A0A0L9UYZ4 -> Lysine biosynthesis
PURA, A0A0L9TQI8, A0A0L9TRE0, PURA-2, A0A0L9UAU7, A0A0L9UC64, A0A0L9V1K5, A0A0L9V641, A0A0L9V918, A0A0L9VCG4, A0A0L9VI31, A0A0L9VPJ9 -> Mixed, incl. Asparaginase, and Asparagine biosynthesis
A0A0L9TRE0, A0A0L9UAU7, A0A0L9UC64, A0A0L9V1K5, A0A0L9V918, A0A0L9VCG4 -> Asparaginase, and Asparagine biosynthesis
A0A0L9TCB1, A0A0L9TCS2, A0A0L9TDF2, A0A0L9U9L0, A0A0L9UKV2, A0A0L9VFV3 -> Mixed, incl. Glutamine synthetase, N-terminal domain superfamily, and FMN-dependent dehydrogenase
A0A0L9T444, A0A0L9T4Y1, A0A0L9T7R8, A0A0L9TA57, A0A0L9TGV5, A0A0L9THT5, A0A0L9TIP2, A0A0L9TIR6, A0A0L9TJ68, A0A0L9TJC7, A0A0L9TLM2, A0A0L9TMH5, A0A0L9TN10, A0A0L9TN20, A0A0L9TN39, A0A0L9TPZ6, A0A0L9TQX6, A0A0L9TTC5, A0A0L9TUQ9, A0A0L9TWE6, A0A0L9U1B9, A0A0L9U2Y2, A0A0L9U4G2, A0A0L9U4J4, A0A0L9U4U5, A0A0L9U755, A0A0L9U8Y2, A0A0L9U9E4, A0A0L9UBS4, A0A0L9UDY4, A0A0L9UG07, A0A0L9UGL5, A0A0L9UHA1, A0A0L9UHJ7, A0A0L9UIC3, A0A0L9UJA2, A0A0L9UL47, A0A0L9UN48, A0A0L9UPE5, A0A0L9UQ27, A0A0L9UQA8, A0A0L9UV22, A0A0L9UVR5, A0A0L9UW52, A0A0L9UXW7, A0A0L9V021, A0A0L9V1F7, A0A0L9V6R9, A0A0L9VB49, A0A0L9VBA9, A0A0L9VEW9, A0A0L9VGN6, A0A0L9VJ09, A0A0L9VL26, PURA-3, A0A0L9VQ72, A0A0L9VTK3, A0A0L9VTY3 -> Glycine metabolic process, and De novo IMP biosynthetic process
A0A0L9T444, A0A0L9T4Y1, A0A0L9T7R8, A0A0L9TGV5, A0A0L9TIP2, A0A0L9TIR6, A0A0L9TJ68, A0A0L9TLM2, A0A0L9TMH5, A0A0L9TN10, A0A0L9TN20, A0A0L9TN39, A0A0L9TQX6, A0A0L9TTC5, A0A0L9TWE6, A0A0L9U1B9, A0A0L9U2Y2, A0A0L9U4G2, A0A0L9U4J4, A0A0L9U4U5, A0A0L9U9E4, A0A0L9UDY4, A0A0L9UG07, A0A0L9UGL5, A0A0L9UHJ7, A0A0L9UJA2, A0A0L9UPE5, A0A0L9UQ27, A0A0L9UQA8, A0A0L9UV22, A0A0L9UVR5, A0A0L9UXW7, A0A0L9V1F7, A0A0L9VB49, A0A0L9VBA9, A0A0L9VEW9, A0A0L9VGN6, A0A0L9VL26, A0A0L9VQ72, A0A0L9VTK3 -> Mixed, incl. Glycine metabolic process, and Formyl transferase
A0A0L9T444, A0A0L9T4Y1, A0A0L9T7R8, A0A0L9TIP2, A0A0L9TJ68, A0A0L9TN10, A0A0L9TN20, A0A0L9TN39, A0A0L9TQX6, A0A0L9TTC5, A0A0L9TWE6, A0A0L9U1B9, A0A0L9U2Y2, A0A0L9U4U5, A0A0L9U9E4, A0A0L9UG07, A0A0L9UGL5, A0A0L9UHJ7, A0A0L9UQ27, A0A0L9UQA8, A0A0L9UV22, A0A0L9UVR5, A0A0L9UXW7, A0A0L9V1F7, A0A0L9VB49, A0A0L9VBA9, A0A0L9VEW9, A0A0L9VGN6, A0A0L9VL26, A0A0L9VQ72, A0A0L9VTK3 -> Glycine metabolic process, and Formyl transferase
A0A0L9T444, A0A0L9T4Y1, A0A0L9T7R8, A0A0L9TIP2, A0A0L9TJ68, A0A0L9TN10, A0A0L9TN20, A0A0L9TQX6, A0A0L9TTC5, A0A0L9TWE6, A0A0L9U1B9, A0A0L9U2Y2, A0A0L9U4U5, A0A0L9U9E4, A0A0L9UG07, A0A0L9UGL5, A0A0L9UHJ7, A0A0L9UQ27, A0A0L9UQA8, A0A0L9UVR5, A0A0L9UXW7, A0A0L9V1F7, A0A0L9VGN6, A0A0L9VL26 -> Glycine metabolic process, and Formyl transferase
A0A0L9T444, A0A0L9T4Y1, A0A0L9T7R8, A0A0L9TN10, A0A0L9TN20, A0A0L9TQX6, A0A0L9TTC5, A0A0L9TWE6, A0A0L9U1B9, A0A0L9U9E4, A0A0L9UG07, A0A0L9UHJ7, A0A0L9UQ27, A0A0L9UQA8, A0A0L9UVR5, A0A0L9V1F7, A0A0L9VGN6 -> One carbon pool by folate, and Glycine cleavage complex
A0A0L9T4Y1, A0A0L9TN10, A0A0L9TQX6, A0A0L9U1B9, A0A0L9UVR5 -> Formyl transferase, and Serine hydroxymethyltransferase
A0A0L9TTC5, A0A0L9TWE6, A0A0L9UHJ7, A0A0L9UQA8, A0A0L9V1F7 -> Glycine catabolic process
A0A0L9TIP2, A0A0L9TJ68, A0A0L9U4U5, A0A0L9UGL5, A0A0L9UXW7, A0A0L9VL26 -> Threonine aldolase activity, and Alanine-glyoxylate transaminase activity
A0A0L9TN39, A0A0L9VB49, A0A0L9VEW9, A0A0L9VQ72, A0A0L9VTK3 -> Glycine biosynthetic process, and D-serine metabolic process
A0A0L9TGV5, A0A0L9TIR6, A0A0L9TLM2, A0A0L9TMH5, A0A0L9U4J4 -> Mixed, incl. At4g14100-like, and Glycine binding
A0A0L9TA57, A0A0L9THT5, A0A0L9TJC7, A0A0L9TPZ6, A0A0L9TUQ9, A0A0L9U755, A0A0L9U8Y2, A0A0L9UBS4, A0A0L9UHA1, A0A0L9UIC3, A0A0L9UL47, A0A0L9UN48, A0A0L9UW52, A0A0L9V021, A0A0L9V6R9, A0A0L9VJ09, PURA-3, A0A0L9VTY3 -> De novo IMP biosynthetic process, and Ribose-phosphate pyrophosphokinase, bacterial-type
A0A0L9THT5, A0A0L9TJC7, A0A0L9U755, A0A0L9U8Y2, A0A0L9UBS4, A0A0L9UIC3, A0A0L9UL47, A0A0L9UW52, A0A0L9V021, A0A0L9VJ09 -> De novo IMP biosynthetic process
A0A0L9THT5, A0A0L9TJC7, A0A0L9UL47, A0A0L9UW52, A0A0L9V021 -> De novo IMP biosynthetic process
A0A0L9TPZ6, A0A0L9UHA1, A0A0L9UN48, A0A0L9V6R9, A0A0L9VTY3 -> Amidophosphoribosyltransferase activity, and Ribose-phosphate pyrophosphokinase, bacterial-type
A0A0L9TNM0, A0A0L9U0H0, A0A0L9UNE7, A0A0L9UQR4, A0A0L9UX20 -> Serine biosynthesis, and Threonine synthase activity
A0A0L9T4W2, A0A0L9T5Q0, A0A0L9T6S1, A0A0L9T8D7, A0A0L9TCN6, A0A0L9TE25, A0A0L9TER7, A0A0L9TH05, A0A0L9TH43, A0A0L9TLS6, A0A0L9TM70, A0A0L9TU18, A0A0L9TYW8, A0A0L9TZ08, A0A0L9TZA5, A0A0L9U026, A0A0L9U1E8, A0A0L9U9L9, A0A0L9UA03, A0A0L9UAL7, A0A0L9UBW3, A0A0L9UIF9, A0A0L9ULD2, A0A0L9UNB0, A0A0L9USN9, A0A0L9UU39, A0A0L9UVE9, A0A0L9V159, A0A0L9V1X9, A0A0L9V8L9, A0A0L9VA06, A0A0L9VC58, A0A0L9VE91, A0A0L9VEM9, A0A0L9VHB7, A0A0L9VNC5, A0A0L9VPH0, A0A0L9VPI5, A0A0L9VSM1, A0A0L9VSV4 -> Tryptophan biosynthetic process, and Histidine metabolic process
A0A0L9T4W2, A0A0L9T8D7, A0A0L9TLS6, A0A0L9TM70, A0A0L9TYW8, A0A0L9TZ08, A0A0L9U1E8, A0A0L9U9L9, A0A0L9UA03, A0A0L9UAL7, A0A0L9UBW3, A0A0L9UIF9, A0A0L9USN9, A0A0L9UU39, A0A0L9UVE9, A0A0L9V8L9, A0A0L9VA06, A0A0L9VC58, A0A0L9VNC5, A0A0L9VPI5, A0A0L9VSV4 -> Tryptophan biosynthetic process, and Isochorismate synthase MenF-like
A0A0L9T4W2, A0A0L9T8D7, A0A0L9TLS6, A0A0L9TM70, A0A0L9TZ08, A0A0L9U1E8, A0A0L9U9L9, A0A0L9UBW3, A0A0L9UIF9, A0A0L9UU39, A0A0L9UVE9, A0A0L9V8L9, A0A0L9VA06, A0A0L9VC58, A0A0L9VPI5 -> Tryptophan biosynthetic process
A0A0L9T4W2, A0A0L9T8D7, A0A0L9U1E8, A0A0L9U9L9, A0A0L9UBW3, A0A0L9UU39, A0A0L9UVE9, A0A0L9V8L9, A0A0L9VA06, A0A0L9VPI5 -> Tryptophan biosynthetic process
A0A0L9U9L9, A0A0L9UBW3, A0A0L9UU39, A0A0L9UVE9, A0A0L9VPI5 -> Phosphoribosylanthranilate isomerase activity, and Tryptophan synthase, alpha chain
A0A0L9TYW8, A0A0L9UA03, A0A0L9UAL7, A0A0L9USN9, A0A0L9VNC5, A0A0L9VSV4 -> ADC synthase, and Chorismate mutase activity
A0A0L9T5Q0, A0A0L9T6S1, A0A0L9TCN6, A0A0L9TE25, A0A0L9TER7, A0A0L9TH05, A0A0L9TH43, A0A0L9TU18, A0A0L9U026, A0A0L9UNB0, A0A0L9V1X9, A0A0L9VE91, A0A0L9VEM9, A0A0L9VHB7, A0A0L9VPH0, A0A0L9VSM1 -> Histidine metabolic process
